One subsystem of 159836.3 (emmamglass/ProbioticsAndWomensHealth), a genome-scale metabolic model of Megasphaera hominis: 22 reactions and 34 genes.
The model file names no subsystems; reactions are grouped by the subsystem or pathway that their identifiers have in BiGG, VMH, KEGG or MetaCyc, so a group may be only a fragment of its pathway.
Gene identifiers with a prefix, such as kin:AB182_21355, appear to be sequence matches in KEGG and can belong to other species.

- Shikimate + NAD <-> 3-Dehydroshikimate + NADH + H+ in the cytosol. shikimate:NAD+ 3-oxidoreductase (EC 1.1.1.-, 1.1.1.282), encoded by kin:AB182_21355.
- NADP + Shikimate <-> NADPH + H+ + 3-Dehydroshikimate in the cytosol. Shikimate 5-Dehydrogenase (EC 1.1.1.25, 1.1.1.282), encoded by kin:AB182_21355 or ptp:RCA23_c30470 or med:MELS_0278 or capr:EQM14_03700.
- 5-Dehydroquinate <-> H2O + 3-Dehydroshikimate in the cytosol. 3-DEHYDROQUINATE-DEHYDRATASE-RXN (EC 4.2.1.10), encoded by erwi:GN242_08035 or med:MELS_0275.
- Quinate + NADP <-> 5-Dehydroquinate + NADPH + H+ in the cytosol. L-quinate:NADP+ 3-oxidoreductase (EC 1.1.1.282), encoded by kin:AB182_21355.
- Quinate + NAD <-> 5-Dehydroquinate + NADH + H+ in the cytosol. L-Quinate:Nad+ 3-Oxidoreductase (EC 1.1.1.24, 1.1.1.282), encoded by kin:AB182_21355.
- ATP + Shikimate <-> 3-phosphoshikimate + ADP + H+ in the cytosol. ATP:shikimate 3-phosphotransferase (EC 2.7.1.71), encoded by med:MELS_0277 or mhw:ACT01_10305 or tbi:Tbis_2209.
- Phosphoenolpyruvate + 3-phosphoshikimate -> 5-O--1-Carboxyvinyl-3-phosphoshikimate + Phosphate in the cytosol. 3-Phosphoshikimate 1-Carboxyvinyltransferase (EC 2.5.1.19), encoded by med:MELS_0281.
- 5-O--1-Carboxyvinyl-3-phosphoshikimate -> Phosphate + Chorismate in the cytosol. Chorismate Synthase (EC 4.2.3.5), encoded by med:MELS_0280.
- Chorismate -> Prephenate in the cytosol. Chorismate Mutase (EC 5.4.99.5), encoded by med:MELS_0279 or mhw:ACT01_00580 or med:MELS_0957.
- Pretyrosine + Oxaloacetate <-> Prephenate + L-Aspartate in the cytosol. L-arogenate:2-oxoglutarate aminotransferase (EC 2.6.1.57, 2.6.1.78), encoded by mdv:C5Q96_00430 or mhw:ACT01_12710 or mhw:ACT01_12050 or mhw:ACT01_13740.
- H+ + Prephenate -> H2O + CO2 + Phenylpyruvate in the cytosol. Prephenate Dehydratase (EC 4.2.1.51, 4.2.1.91), encoded by med:MELS_0279 or vow:A9237_17550 or kox:KOX_00340 or lne:FZC33_18180 or ful:C4N20_13790 or plul:FOB45_11445.
- NAD + Prephenate -> NADH + CO2 + p-hydroxyphenylpyruvate in the cytosol. Prephenate Dehydrogenase (EC 1.3.1.12), encoded by med:MELS_0283.
- L-Glutamine + Chorismate -> Pyruvate + L-Glutamate + H+ + Anthranilate in the cytosol. ANS (EC 4.1.3.27), encoded by mhw:ACT01_12545 or mhw:ACT01_12550.
- Anthranilate + PRPP -> PPi + H+ + N-5-phosphoribosyl-anthranilate in the cytosol. ANPRT (EC 2.4.2.18), encoded by meg:DKB62_05000.
- N-5-phosphoribosyl-anthranilate <-> 1-(2-carboxyphenylamino)-1-deoxyribulose 5-phosphate in the cytosol. Pra Isomerase (EC 5.3.1.24), encoded by med:MELS_0253.
- H+ + 1-(2-carboxyphenylamino)-1-deoxyribulose 5-phosphate -> H2O + CO2 + Indoleglycerol phosphate in the cytosol. 1-(2-Carboxyphenylamino)-1-deoxy-D-ribulose-5-phosphate (EC 4.1.1.48), encoded by mhw:ACT01_12535.
- Indoleglycerol phosphate <-> indol + Glyceraldehyde3-phosphate in the cytosol. (1S,2R)-1-C-(Indol-3-Yl)Glycerol 3-Phosphate D-Glyceraldehyde-3-Phosphate-Lyase (EC 4.1.2.8, 4.2.1.20), encoded by mhw:ACT01_12525 or med:MELS_0251.
- L-Serine + indol -> L-Tryptophan + H2O in the cytosol. L-Serine hydro-lyase (adding indoleglycerol-phosphate) (EC 4.2.1.122, 4.2.1.20), encoded by mhw:ACT01_12525 or med:MELS_0251.
- NH3 + Chorismate -> H2O + Pyruvate + H+ + Anthranilate in the cytosol. Chorismate Pyruvate-Lyase (Amino-Accepting; Anthranilate-Forming) (EC 4.1.3.27), encoded by mhw:ACT01_12545 or mhw:ACT01_12550.
- H+ + Pretyrosine -> H2O + CO2 + L-Phenylalanine in the cytosol. L-Arogenate hydro-lyase (decarboxylating) (EC 4.2.1.51, 4.2.1.91), encoded by med:MELS_0279 or vow:A9237_17550 or kox:KOX_00340 or lne:FZC33_18180 or ful:C4N20_13790 or plul:FOB45_11445.
- H2O + Phosphoenolpyruvate + D-Erythrose4-phosphate -> DAHP + Phosphate in the cytosol. Dahpsyn-Rxn.N (EC 2.5.1.54, 4.1.2.15), encoded by mhw:ACT01_03885 or med:MELS_0284.
- DAHP -> Phosphate + 5-Dehydroquinate in the cytosol. 3-Dehydroquinate-Synthase-Rxn.D (EC 4.2.3.4), encoded by med:MELS_0282.

Genes: kin:AB182_21355, ptp:RCA23_c30470, med:MELS_0278, capr:EQM14_03700, med:MELS_0277, mhw:ACT01_10305, tbi:Tbis_2209, med:MELS_0253, mdv:C5Q96_00430, mhw:ACT01_12710, mhw:ACT01_12050, mhw:ACT01_13740, med:MELS_0279, vow:A9237_17550, kox:KOX_00340, lne:FZC33_18180, ful:C4N20_13790, plul:FOB45_11445, mhw:ACT01_00580, med:MELS_0957, med:MELS_0281, mhw:ACT01_12525, med:MELS_0251, mhw:ACT01_03885, med:MELS_0284, erwi:GN242_08035, med:MELS_0275, mhw:ACT01_12535, meg:DKB62_05000, med:MELS_0280, mhw:ACT01_12545, mhw:ACT01_12550, med:MELS_0283, med:MELS_0282

Subsystem: Phenylalanine, tyrosine and tryptophan biosynthesis